Root structure development

Organism: Brassica juncea
Source: Plant Reactome R-BJU-9640032; GO: root development (GO:0048364)

Inferred computationally, by protein orthology, from the curated rice pathway; names of forms and residue numbers follow that pathway's proteins.

Parent pathway: Vegetative structure development
Sub-pathways:
- Development of root hair
- Primary root development
- Crown root development
- Lateral root development
- Root elongation

Members (sub-pathways included) (124): BjuA01g01760S, BjuA01g01780S, BjuA01g28750S, BjuA01g39830S, BjuA02g17390S, BjuA02g27630S, BjuA02g33340S, BjuA02g37450S, BjuA03g06110S, BjuA03g17290S, BjuA03g20590S, BjuA03g21150S, BjuA03g22320S, BjuA03g24210S, BjuA03g31860S, BjuA03g33790S, BjuA03g38680S, BjuA04g00370S, BjuA04g00540S, BjuA04g21690S, BjuA05g03510S, BjuA05g09820S, BjuA05g12530S, BjuA05g16560S, BjuA05g20350S, BjuA05g28500S, BjuA05g35130S, BjuA05g37380S, BjuA06g00250S, BjuA06g08710S, BjuA06g24050S, BjuA06g30650S, BjuA06g34090S, BjuA06g40020S, BjuA07g14560S, BjuA07g14770S, BjuA07g27660S, BjuA07g27920S, BjuA07g32450S, BjuA08g02310S, BjuA08g07170S, BjuA08g20100S, BjuA08g25660S, BjuA08g30190S, BjuA09g01420S, BjuA09g02090S, BjuA09g05330S, BjuA09g13000S, BjuA09g13200S, BjuA09g23370S, BjuA09g52340S, BjuA09g69280S, BjuA09g69310S, BjuA10g02360S, BjuA10g04060S, BjuA10g05330S, BjuA10g10980S, BjuA10g19530S, BjuA10g20260S, BjuA10g29480S, BjuB01g17380S, BjuB01g42200S, BjuB02g01470S, BjuB02g02390S, BjuB02g06240S, BjuB02g16550S, BjuB02g28240S, BjuB02g34630S, BjuB02g37710S, BjuB02g38440S, BjuB02g48050S, BjuB02g58720S, BjuB02g63780S, BjuB02g73330S, BjuB02g75910S, BjuB03g16720S, BjuB03g17620S, BjuB03g23370S, BjuB03g23670S, BjuB03g30080S, BjuB03g32630S, BjuB03g32640S, BjuB03g38110S, BjuB03g46160S, BjuB03g53000S, BjuB03g57920S, BjuB04g06050S, BjuB04g22950S, BjuB04g27260S, BjuB04g39750S, BjuB04g53800S, BjuB05g12060S, BjuB05g17610S, BjuB05g33530S, BjuB05g43300S, BjuB05g53770S, BjuB06g06260S, BjuB06g17830S, BjuB06g19490S, BjuB06g20500S, BjuB06g30390S, BjuB06g30400S, BjuB06g36860S, BjuB06g40050S, BjuB06g43760S, BjuB06g56970S, BjuB07g03360S, BjuB07g11910S, BjuB07g12050S, BjuB07g22440S, BjuB07g26550S, BjuB07g26560S, BjuB07g36950S, BjuB07g41710S, BjuB07g44470S, BjuB07g50370S, BjuB08g01030S, BjuB08g15360S, BjuB08g17530S, BjuB08g24840S, BjuB08g30090S, BjuB08g33610S, BjuB08g40790S, BjuB08g56030S